Thiamine biosynthesis in Kordia SMS9

Genome GCF_003352465.1 (Bacteroidota); 1 of 11 orthologous groups present.

- ThiL, Thiamine monophosphate kinase (COG0611; EC 2.7.4.16): KORDIASMS9_RS07445 (WP_114902244.1, 348 aa)
  thiamine phosphate + ATP = thiamine diphosphate + ADP
Not found in this genome: ThiC (COG0422), ThiD (COG0351), ThiS (COG2104), ThiE (COG0352), ThiI (COG0301), ThiG (COG2022), ThiH (COG1060), ThiM (COG2145), ThiN (COG1564), ThiR (COG1992)
